MapMan bin: Phytohormone action > brassinosteroid > conjugation and degradation > brassinosteroid hydroxylase (CYP72B)
Species: Aegilops tauschii
Database: MapMan bin assignment (PLAZA 5.0)
Identifier: 11.3.3.2
Parent bin: Phytohormone action > brassinosteroid > conjugation and degradation

Genes assigned to this bin (1):
- AET6Gv20450300
